Clusters of the STRING functional association network
Organism: Aeromicrobium erythreum

Mixed, incl. Arginine metabolic process, and Mutator protein: ALX04614.1 (Hypothetical protein); ALX04615.1 (Transporter); ALX04660.1 (MFS transporter); ALX04661.1 (Hypothetical protein); ALX04662.1 (Hypothetical protein); ALX04664.1 (Protease 2); dinB (DNA polymerase IV); ALX04666.1 (Hypothetical protein); ALX04667.1 (Glutamate--cysteine ligase); ALX04743.1 (Hypothetical protein); rocD (Ornithine--oxo-acid aminotransferase); ALX04745.1 (Hypothetical protein); ALX04746.1 (Hypothetical protein); ALX04747.1 (Hypothetical protein); ALX05645.1 (Hypothetical protein)
Mixed, incl. Mutator protein, and Peptidase S9, prolyl oligopeptidase, catalytic domain: ALX04662.1 (Hypothetical protein); ALX04664.1 (Protease 2); dinB (DNA polymerase IV); ALX04666.1 (Hypothetical protein); ALX04667.1 (Glutamate--cysteine ligase)
DNA recombination, and Regulation of response to stress: radA (DNA repair protein RadA); recA (Recombinase RecA); recX (Hypothetical protein); ruvB (ATP-dependent DNA helicase RuvB); ruvA (ATP-dependent DNA helicase RuvA); ruvC (Holliday junction resolvase)
Mixed, incl. Copper ion transport, and Hydrolase activity, acting on carbon-nitrogen (but not peptide) bonds, in linear amidines: ALX04743.1 (Hypothetical protein); rocD (Ornithine--oxo-acid aminotransferase); ALX04745.1 (Hypothetical protein); ALX04746.1 (Hypothetical protein); ALX04747.1 (Hypothetical protein); ALX05645.1 (Hypothetical protein)
Mixed, incl. Tetracycline repressor TetR, C-terminal, and Nucleotidyltransferase superfamily: ALX03633.1 (Low temperature requirement protein A); ALX03634.1 (Hypothetical protein); ALX03635.1 (Cro/Cl family transcriptional regulator); ALX03637.1 (Polyketide cyclase); ALX05866.1 (MFS transporter); ALX05867.1 (Hypothetical protein); ALX05868.1 (TetR family transcriptional regulator)
Mostly uncharacterized, incl. HTH ArsR-type DNA-binding domain, and DNA methylation on adenine: ALX03212.1 (Hypothetical protein); ALX03213.1 (Cation transporter); ALX03214.1 (Hypothetical protein); ALX03330.1 (ArsR family transcriptional regulator); ALX03331.1 (Arsenic transporter); ALX03332.1 (Hypothetical protein); ALX03382.1 (Hypothetical protein); ALX03383.1 (Hypothetical protein); ALX03445.1 (Hypothetical protein); ALX03447.1 (Hypothetical protein); ALX03583.1 (Hypothetical protein); ALX03584.1 (Membrane protein); ALX03790.1 (Hypothetical protein); ALX03791.1 (ArsR family transcriptional regulator); ALX04136.1 (Hypothetical protein); ALX04137.1 (Restriction endonuclease); ALX04138.1 (Hypothetical protein); ALX04346.1 (Hypothetical protein); ALX04347.1 (Fic protein); ALX04348.1 (Hypothetical protein); ALX04366.1 (Hypothetical protein); ALX04367.1 (ATPase AAA); ALX04368.1 (Hypothetical protein); ALX04370.1 (Hypothetical protein); ALX04371.1 (Hypothetical protein); ALX05366.1 (Radical SAM protein); ALX05368.1 (Fe-S oxidoreductase); ALX05369.1 (Hypothetical protein); ALX05370.1 (Hypothetical protein); ALX05561.1 (Hypothetical protein); ALX06018.1 (Hypothetical protein); ALX06019.1 (Hypothetical protein); ALX06020.1 (Hypothetical protein); ALX06021.1 (Chemotaxis protein); ALX06022.1 (ArsR family transcriptional regulator); ALX06024.1 (Hypothetical protein); ALX06025.1 (Hypothetical protein); ALX06258.1 (Hypothetical protein); ALX06259.1 (Hypothetical protein); ALX06261.1 (MFS transporter); ALX06262.1 (LysR family transcriptional regulator); ALX06263.1 (Hypothetical protein); ALX06264.1 (Transcriptional regulator); ALX06265.1 (Hypothetical protein); ALX06266.1 (Carbonate dehydratase); ALX06267.1 (Hypothetical protein)
Mostly uncharacterized, incl. DNA methylation on adenine, and Fido domain: ALX03445.1 (Hypothetical protein); ALX03447.1 (Hypothetical protein); ALX03583.1 (Hypothetical protein); ALX03584.1 (Membrane protein); ALX04136.1 (Hypothetical protein); ALX04137.1 (Restriction endonuclease); ALX04138.1 (Hypothetical protein); ALX04346.1 (Hypothetical protein); ALX04347.1 (Fic protein); ALX04348.1 (Hypothetical protein); ALX04366.1 (Hypothetical protein); ALX04367.1 (ATPase AAA); ALX04368.1 (Hypothetical protein); ALX04370.1 (Hypothetical protein); ALX04371.1 (Hypothetical protein); ALX05366.1 (Radical SAM protein); ALX05368.1 (Fe-S oxidoreductase); ALX05369.1 (Hypothetical protein); ALX05370.1 (Hypothetical protein); ALX05561.1 (Hypothetical protein); ALX06018.1 (Hypothetical protein); ALX06019.1 (Hypothetical protein); ALX06020.1 (Hypothetical protein); ALX06021.1 (Chemotaxis protein); ALX06022.1 (ArsR family transcriptional regulator); ALX06024.1 (Hypothetical protein); ALX06025.1 (Hypothetical protein); ALX06258.1 (Hypothetical protein); ALX06259.1 (Hypothetical protein)
Mixed, incl. DNA methylation on adenine, and Fido domain: ALX03445.1 (Hypothetical protein); ALX03447.1 (Hypothetical protein); ALX03583.1 (Hypothetical protein); ALX03584.1 (Membrane protein); ALX04136.1 (Hypothetical protein); ALX04137.1 (Restriction endonuclease); ALX04138.1 (Hypothetical protein); ALX04346.1 (Hypothetical protein); ALX04347.1 (Fic protein); ALX04348.1 (Hypothetical protein); ALX05561.1 (Hypothetical protein); ALX06018.1 (Hypothetical protein); ALX06019.1 (Hypothetical protein); ALX06020.1 (Hypothetical protein); ALX06021.1 (Chemotaxis protein); ALX06022.1 (ArsR family transcriptional regulator); ALX06024.1 (Hypothetical protein); ALX06025.1 (Hypothetical protein)
Mixed, incl. Fido domain, and HTH ArsR-type DNA-binding domain: ALX04346.1 (Hypothetical protein); ALX04347.1 (Fic protein); ALX04348.1 (Hypothetical protein); ALX06018.1 (Hypothetical protein); ALX06019.1 (Hypothetical protein); ALX06020.1 (Hypothetical protein); ALX06021.1 (Chemotaxis protein); ALX06022.1 (ArsR family transcriptional regulator); ALX06024.1 (Hypothetical protein); ALX06025.1 (Hypothetical protein)
Mixed, incl. HTH ArsR-type DNA-binding domain, and Coiled coil: ALX06018.1 (Hypothetical protein); ALX06019.1 (Hypothetical protein); ALX06020.1 (Hypothetical protein); ALX06021.1 (Chemotaxis protein); ALX06022.1 (ArsR family transcriptional regulator)
Mixed, incl. DNA methylation on adenine, and ATPase, AAA-type, core: ALX03445.1 (Hypothetical protein); ALX03447.1 (Hypothetical protein); ALX03583.1 (Hypothetical protein); ALX03584.1 (Membrane protein); ALX04136.1 (Hypothetical protein); ALX04137.1 (Restriction endonuclease); ALX04138.1 (Hypothetical protein); ALX05561.1 (Hypothetical protein)
Mostly uncharacterized, incl. Collagen binding, and DNA glycosylase AlkZ-like: ALX04366.1 (Hypothetical protein); ALX04367.1 (ATPase AAA); ALX04368.1 (Hypothetical protein); ALX04370.1 (Hypothetical protein); ALX04371.1 (Hypothetical protein); ALX05366.1 (Radical SAM protein); ALX05368.1 (Fe-S oxidoreductase); ALX05369.1 (Hypothetical protein); ALX05370.1 (Hypothetical protein); ALX06258.1 (Hypothetical protein); ALX06259.1 (Hypothetical protein)
Mixed, incl. Radical SAM, alpha/beta horseshoe, and Lysozyme-like domain superfamily: ALX04368.1 (Hypothetical protein); ALX05366.1 (Radical SAM protein); ALX05368.1 (Fe-S oxidoreductase); ALX05369.1 (Hypothetical protein); ALX05370.1 (Hypothetical protein)
Mixed, incl. HTH ArsR-type DNA-binding domain, and Heavy-metal-associated domain: ALX03212.1 (Hypothetical protein); ALX03213.1 (Cation transporter); ALX03214.1 (Hypothetical protein); ALX03330.1 (ArsR family transcriptional regulator); ALX03331.1 (Arsenic transporter); ALX03332.1 (Hypothetical protein); ALX03382.1 (Hypothetical protein); ALX03383.1 (Hypothetical protein); ALX03790.1 (Hypothetical protein); ALX03791.1 (ArsR family transcriptional regulator); ALX06261.1 (MFS transporter); ALX06262.1 (LysR family transcriptional regulator); ALX06263.1 (Hypothetical protein); ALX06264.1 (Transcriptional regulator); ALX06265.1 (Hypothetical protein); ALX06266.1 (Carbonate dehydratase); ALX06267.1 (Hypothetical protein)
Mixed, incl. Heavy-metal-associated domain, and PucR C-terminal helix-turn-helix domain: ALX03212.1 (Hypothetical protein); ALX03213.1 (Cation transporter); ALX03214.1 (Hypothetical protein); ALX03382.1 (Hypothetical protein); ALX03383.1 (Hypothetical protein); ALX06261.1 (MFS transporter); ALX06262.1 (LysR family transcriptional regulator); ALX06263.1 (Hypothetical protein); ALX06264.1 (Transcriptional regulator); ALX06265.1 (Hypothetical protein); ALX06266.1 (Carbonate dehydratase); ALX06267.1 (Hypothetical protein)
Heavy-metal-associated domain, and Metal-sensitive transcriptional repressor: ALX06263.1 (Hypothetical protein); ALX06264.1 (Transcriptional regulator); ALX06265.1 (Hypothetical protein); ALX06266.1 (Carbonate dehydratase); ALX06267.1 (Hypothetical protein)
Mixed, incl. PucR C-terminal helix-turn-helix domain, and P-type ATPase, cytoplasmic domain N: ALX03212.1 (Hypothetical protein); ALX03213.1 (Cation transporter); ALX03214.1 (Hypothetical protein); ALX03382.1 (Hypothetical protein); ALX03383.1 (Hypothetical protein)
HTH ArsR-type DNA-binding domain, and Alkylthioltransferase activity: ALX03330.1 (ArsR family transcriptional regulator); ALX03331.1 (Arsenic transporter); ALX03332.1 (Hypothetical protein); ALX03790.1 (Hypothetical protein); ALX03791.1 (ArsR family transcriptional regulator)
Mixed, incl. ApbE family, and Winged helix DNA-binding domain: ALX03409.1 (MarR family transcriptional regulator); ALX03410.1 (Hypothetical protein); ALX03411.1 (Hypothetical protein); ALX03412.1 (Hypothetical protein); ALX03413.1 (Hypothetical protein); ALX03414.1 (Hypothetical protein); ALX03415.1 (Hypothetical protein); ALX03416.1 (Hypothetical protein); ALX04292.1 (Hypothetical protein); ALX04293.1 (Hypothetical protein); ALX05049.1 (Aminopeptidase 2); ALX05919.1 (Transporter); ALX05920.1 (Acetylornithine deacetylase); ALX05922.1 (Hypothetical protein); ALX05925.1 (Hypothetical protein); ALX05926.1 (Hypothetical protein); ALX05927.1 (Antibiotic biosynthesis monooxygenase); ALX05942.1 (Hypothetical protein); ALX05943.1 (Hypothetical protein)
Mixed, incl. ApbE family, and Amino acid permease: ALX03415.1 (Hypothetical protein); ALX03416.1 (Hypothetical protein); ALX05049.1 (Aminopeptidase 2); ALX05919.1 (Transporter); ALX05920.1 (Acetylornithine deacetylase); ALX05922.1 (Hypothetical protein); ALX05925.1 (Hypothetical protein); ALX05926.1 (Hypothetical protein); ALX05927.1 (Antibiotic biosynthesis monooxygenase); ALX05942.1 (Hypothetical protein); ALX05943.1 (Hypothetical protein)
Excinuclease repair complex, and DNA catabolic process: ALX04792.1 (Daunorubicin resistance protein DrrC); uvrC (Excinuclease ABC subunit C); uvrA (Excinuclease ABC subunit A); uvrB (Excinuclease ABC subunit B); xseA (Exodeoxyribonuclease VII large subunit); xseB (Exodeoxyribonuclease VII small subunit)
Mixed, incl. Aminopeptidase, and Peptidase dimerisation domain: ALX05049.1 (Aminopeptidase 2); ALX05919.1 (Transporter); ALX05920.1 (Acetylornithine deacetylase); ALX05922.1 (Hypothetical protein); ALX05927.1 (Antibiotic biosynthesis monooxygenase)
Mixed, incl. Winged helix DNA-binding domain, and FMN binding: ALX03409.1 (MarR family transcriptional regulator); ALX03410.1 (Hypothetical protein); ALX03411.1 (Hypothetical protein); ALX03412.1 (Hypothetical protein); ALX03413.1 (Hypothetical protein); ALX03414.1 (Hypothetical protein)
Mixed, incl. AI-2E family transporter, and Uracil-DNA glycosylase-like: ALX05530.1 (Membrane protein); ALX05532.1 (Hypothetical protein); ALX05533.1 (Hypothetical protein); ALX05534.1 (Hypothetical protein); ALX05535.1 (MFS transporter); ALX05536.1 (DNA glycosylase)
Mixed, incl. Transglutaminase-like, and Glutamate-cysteine ligase activity: ALX04544.1 (Transglutaminase); ALX04545.1 (Hypothetical protein); ALX04546.1 (Hypothetical protein); ALX04547.1 (Hypothetical protein); rlmN (Ribosomal RNA large subunit methyltransferase N); ALX04549.1 (Hypothetical protein); ALX04550.1 (Hypothetical protein); ALX05283.1 (Hypothetical protein); ALX05284.1 (ATPase); ALX05345.1 (Hypothetical protein); ALX05346.1 (Hypothetical protein); ALX05347.1 (Hypothetical protein); ALX05348.1 (Hypothetical protein); ALX05349.1 (Hypothetical protein); ALX06303.1 (Transglutaminase); ALX06304.1 (Hypothetical protein); ALX06305.1 (UDP-N-acetylmuramate dehydrogenase)
Mixed, incl. Transglutaminase-like, and Domain of unknown function DUF403: ALX04544.1 (Transglutaminase); ALX04545.1 (Hypothetical protein); ALX04546.1 (Hypothetical protein); ALX04547.1 (Hypothetical protein); rlmN (Ribosomal RNA large subunit methyltransferase N); ALX04549.1 (Hypothetical protein); ALX04550.1 (Hypothetical protein); ALX05283.1 (Hypothetical protein); ALX05284.1 (ATPase); ALX06303.1 (Transglutaminase); ALX06304.1 (Hypothetical protein); ALX06305.1 (UDP-N-acetylmuramate dehydrogenase)
Bacterial transglutaminase-like, N-terminal, and Domain of unknown function DUF403: ALX04544.1 (Transglutaminase); ALX04545.1 (Hypothetical protein); ALX04546.1 (Hypothetical protein); ALX04547.1 (Hypothetical protein); ALX06303.1 (Transglutaminase); ALX06304.1 (Hypothetical protein); ALX06305.1 (UDP-N-acetylmuramate dehydrogenase)
Mixed, incl. TauD/TfdA-like domain, and Lysine biosynthetic process via aminoadipic acid: ALX05345.1 (Hypothetical protein); ALX05346.1 (Hypothetical protein); ALX05347.1 (Hypothetical protein); ALX05348.1 (Hypothetical protein); ALX05349.1 (Hypothetical protein)
Mostly uncharacterized, incl. Rhs repeat-associated core, and Ribbon-helix-helix: ALX03273.1 (Hypothetical protein); ALX03274.1 (Hypothetical protein); ALX03392.1 (Hypothetical protein); ALX03393.1 (Hypothetical protein); ALX03735.1 (Hypothetical protein); ALX03736.1 (Hypothetical protein); ALX03737.1 (Hypothetical protein); ALX03738.1 (Hypothetical protein); ALX03739.1 (Hypothetical protein); ALX03740.1 (Hypothetical protein); ALX03741.1 (Hypothetical protein); ALX04289.1 (Hypothetical protein); ALX04305.1 (Hypothetical protein); ALX04306.1 (Hypothetical protein); kptA (RNA 2'-phosphotransferase); ALX04308.1 (Hypothetical protein); ALX04309.1 (Hypothetical protein); ALX04340.1 (Hypothetical protein); ALX04341.1 (Fis family transcriptional regulator); ALX04431.1 (Hypothetical protein); ALX04474.1 (Hypothetical protein); ALX04475.1 (Hypothetical protein); ALX04476.1 (Hypothetical protein); ALX04477.1 (Hypothetical protein); ALX04758.1 (Hypothetical protein); ALX04759.1 (Hypothetical protein); ALX04760.1 (Hypothetical protein); ALX04761.1 (Hypothetical protein); ALX05008.1 (Hypothetical protein); ALX05190.1 (Hypothetical protein); ALX05191.1 (Hypothetical protein); ALX05192.1 (Hypothetical protein); ALX05193.1 (Hypothetical protein); ALX05490.1 (Glyoxalase); vapC (Plasmid stabilization protein); ALX05492.1 (Toxin-antitoxin system); ALX05539.1 (GCN5 family acetyltransferase); ALX05982.1 (Hypothetical protein); ALX05983.1 (Crystallin); ALX05984.1 (Hypothetical protein); ALX06052.1 (Hypothetical protein); ALX06053.1 (Hypothetical protein); ALX06054.1 (Hypothetical protein); ALX06055.1 (TetR family transcriptional regulator); ALX06056.1 (Short-chain dehydrogenase)
Mostly uncharacterized, incl. Rhs repeat-associated core, and Nucleus: ALX03735.1 (Hypothetical protein); ALX03736.1 (Hypothetical protein); ALX03737.1 (Hypothetical protein); ALX03738.1 (Hypothetical protein); ALX03739.1 (Hypothetical protein); ALX03740.1 (Hypothetical protein); ALX03741.1 (Hypothetical protein); ALX04289.1 (Hypothetical protein); ALX04305.1 (Hypothetical protein); ALX04306.1 (Hypothetical protein); kptA (RNA 2'-phosphotransferase); ALX04308.1 (Hypothetical protein); ALX04309.1 (Hypothetical protein); ALX04340.1 (Hypothetical protein); ALX04341.1 (Fis family transcriptional regulator); ALX04431.1 (Hypothetical protein); ALX04758.1 (Hypothetical protein); ALX04759.1 (Hypothetical protein); ALX04760.1 (Hypothetical protein); ALX04761.1 (Hypothetical protein); ALX05008.1 (Hypothetical protein); ALX05190.1 (Hypothetical protein); ALX05191.1 (Hypothetical protein); ALX05192.1 (Hypothetical protein); ALX05193.1 (Hypothetical protein); ALX05539.1 (GCN5 family acetyltransferase); ALX05982.1 (Hypothetical protein); ALX05983.1 (Crystallin); ALX05984.1 (Hypothetical protein); ALX06052.1 (Hypothetical protein); ALX06053.1 (Hypothetical protein); ALX06054.1 (Hypothetical protein); ALX06055.1 (TetR family transcriptional regulator); ALX06056.1 (Short-chain dehydrogenase)
Mixed, incl. Rhs repeat-associated core, and Domain of unknown function DUF4333: ALX03735.1 (Hypothetical protein); ALX03736.1 (Hypothetical protein); ALX03737.1 (Hypothetical protein); ALX03738.1 (Hypothetical protein); ALX03739.1 (Hypothetical protein); ALX03740.1 (Hypothetical protein); ALX03741.1 (Hypothetical protein); ALX04289.1 (Hypothetical protein); ALX04431.1 (Hypothetical protein); ALX04758.1 (Hypothetical protein); ALX04759.1 (Hypothetical protein); ALX04760.1 (Hypothetical protein); ALX04761.1 (Hypothetical protein); ALX05539.1 (GCN5 family acetyltransferase); ALX06052.1 (Hypothetical protein); ALX06053.1 (Hypothetical protein); ALX06054.1 (Hypothetical protein); ALX06055.1 (TetR family transcriptional regulator); ALX06056.1 (Short-chain dehydrogenase)
Mixed, incl. Rhs repeat-associated core, and Domain of unknown function DUF4333: ALX04289.1 (Hypothetical protein); ALX04431.1 (Hypothetical protein); ALX04758.1 (Hypothetical protein); ALX04759.1 (Hypothetical protein); ALX04760.1 (Hypothetical protein); ALX04761.1 (Hypothetical protein); ALX05539.1 (GCN5 family acetyltransferase); ALX06052.1 (Hypothetical protein)
Mixed, incl. YD repeat, and Molecular transducer activity: ALX03735.1 (Hypothetical protein); ALX03736.1 (Hypothetical protein); ALX03737.1 (Hypothetical protein); ALX03738.1 (Hypothetical protein); ALX03739.1 (Hypothetical protein); ALX03740.1 (Hypothetical protein); ALX03741.1 (Hypothetical protein)
DNA-templated DNA replication: dnaA (DnaA chromosomal replication initiation protein); recF (DNA recombination and repair protein RecF); gyrB (DNA gyrase subunit B); ALX04679.1 (DNA topoisomerase IV subunit A); dnaG (DNA primase); ALX06288.1 (Helicase DnaB)
Mixed, incl. Nucleus, and Protein of unknown function DUF3800: ALX04305.1 (Hypothetical protein); ALX04306.1 (Hypothetical protein); kptA (RNA 2'-phosphotransferase); ALX04308.1 (Hypothetical protein); ALX04309.1 (Hypothetical protein); ALX04340.1 (Hypothetical protein); ALX04341.1 (Fis family transcriptional regulator); ALX05008.1 (Hypothetical protein); ALX05982.1 (Hypothetical protein); ALX05983.1 (Crystallin); ALX05984.1 (Hypothetical protein)
Mixed, incl. Nucleus: ALX04305.1 (Hypothetical protein); ALX04306.1 (Hypothetical protein); kptA (RNA 2'-phosphotransferase); ALX04308.1 (Hypothetical protein); ALX04309.1 (Hypothetical protein)
Mixed, incl. Ribbon-helix-helix, and Toxin: ALX03273.1 (Hypothetical protein); ALX03274.1 (Hypothetical protein); ALX03392.1 (Hypothetical protein); ALX03393.1 (Hypothetical protein); ALX04474.1 (Hypothetical protein); ALX04475.1 (Hypothetical protein); ALX04476.1 (Hypothetical protein); ALX04477.1 (Hypothetical protein); ALX05490.1 (Glyoxalase); vapC (Plasmid stabilization protein); ALX05492.1 (Toxin-antitoxin system)
Ribbon-helix-helix, and Toxin: ALX03273.1 (Hypothetical protein); ALX03274.1 (Hypothetical protein); ALX05490.1 (Glyoxalase); vapC (Plasmid stabilization protein); ALX05492.1 (Toxin-antitoxin system)
Mixed, incl. AF2212/PG0164-like superfamily, and NADH:flavin oxidoreductase / NADH oxidase family: ALX03658.1 (Hypothetical protein); ALX03659.1 (Oxidoreductase); ALX03660.1 (Hypothetical protein); ALX03661.1 (Hypothetical protein); ALX03662.1 (Hypothetical protein)
Mixed, incl. CorA, cytoplasmic domain, and SMAD/FHA domain superfamily: ALX04831.1 (Hypothetical protein); ALX04832.1 (Hypothetical protein); corA (Magnesium transporter CorA); ALX04834.1 (Hypothetical protein); ALX04835.1 (Hypothetical protein)
